1944633.3 (emmamglass/ProbioticsAndWomensHealth): Histidine metabolism
Organism: Ornithinibacillus massiliensis
15 reactions and 28 genes.
The model file names no subsystems; reactions are grouped by the subsystem or pathway that their identifiers have in BiGG, VMH, KEGG or MetaCyc, so a group may be only a fragment of its pathway.
Gene identifiers with a prefix, such as vir:X953_02640, appear to be sequence matches in KEGG and can belong to other species.

- PRPP + ATP -> Phosphoribosyl-ATP + PPi + H+ in the cytosol. Phosphoribosyladenosine Triphosphate:Pyrophosphate Phosphoribosyltransferase (EC 2.4.2.17), encoded by vir:X953_02640 or vir:X953_02645 or spor:SporoP33_02925.
- H2O + Phosphoribosyl-ATP -> Phosphoribosyl-AMP + PPi + 2 H+ in the cytosol. Phosphoribosyl-Atp Pyrophosphatase (EC 3.6.1.31), encoded by vff:VITFI_CDS0187 or vil:CFK37_04150.
- H2O + Phosphoribosyl-AMP <-> phosphoribosylformiminoaicar-phosphate in the cytosol. 1-(5-phospho-D-ribosyl)-AMP 1,6-hydrolase (EC 3.5.4.19), encoded by vff:VITFI_CDS0187 or vil:CFK37_04150.
- phosphoribosylformiminoaicar-phosphate <-> phosphoribulosylformimino-AICAR-phosphate in the cytosol. 1-(5-Phosphoribosyl)-5-[(5-Phosphoribosylamino)Methylideneamino]Imidazole-4-Carboxamide Ketol-Isomerase (EC 5.3.1.16), encoded by cpi:Cpin_1830 or vhl:BME96_01950.
- L-Glutamine + phosphoribulosylformimino-AICAR-phosphate -> D-erythro-imidazol-glycerol-phosphate + AICAR + L-Glutamate + H+ in the cytosol. GLUTAMIDOTRANS-RXN (EC 2.4.2.-, 4.1.3.-, 4.3.2.10), encoded by vhl:BME96_01945 or vpn:A21D_00623.
- Formamide + L-Glutamate -> N-Formimino-L-glutamate + H2O in the cytosol. N-Formimino-L-glutamate formiminohydrolase (EC 3.5.3.8), encoded by vil:CFK37_07465.
- imidazole acetol-phosphate + L-Glutamate <-> 2-Oxoglutarate + L-histidinol-phosphate in the cytosol. 5-Amino-2-oxopentanoate:2-oxoglutarate aminotransferase (EC 2.6.1.9), encoded by vne:CFK40_14065 or vne:CFK40_20355.
- L-histidinol-phosphate + H2O -> L-Histidinol + Phosphate in the cytosol. HISTIDPHOS-RXN (EC 3.1.3.15), encoded by mpg:Theba_0771 or ocn:CUC15_02775.
- NAD + L-Histidinol <-> NADH + H+ + L-Histidinal in the cytosol. Histidinol dehydrogenase (EC 1.1.1.23), encoded by vir:X953_02635 or bcv:Bcav_2396.
- L-Histidinal + H2O + NAD <-> NADH + 2 H+ + L-Histidine in the cytosol. Histidinal dehydrogenase (EC 1.1.1.23), encoded by vir:X953_02635 or bcv:Bcav_2396.
- L-Histidine -> Urocanate + NH3 in the cytosol. L-Histidine Ammonia-Lyase (Urocanate-Forming) (EC 4.3.1.3), encoded by vne:CFK40_02720.
- 4-Imidazolone-5-propanoate <-> H2O + Urocanate in the cytosol. 4,5-Dihydro-4-oxo-5-imidazolepropanoate hydro-lyase (EC 4.2.1.49), encoded by vil:CFK37_07455.
- D-erythro-imidazol-glycerol-phosphate -> H2O + imidazole acetol-phosphate in the cytosol. D-erythro-1-(Imidazol-4-yl)glycerol 3-phosphate hydro-lyase (EC 4.2.1.19), encoded by ocn:CUC15_02755.
- Imidazole acetaldehyde + H2O + NAD <-> 4-Imidazoleacetate + NADH + 2 H+ in the cytosol. Imidazole acetaldehyde:NAD+ oxidoreductase (EC 1.2.1.3), encoded by bha:BH0203 or sld:T261_0279 or bha:BH2010 or vig:BKP57_00545.
- 4-Imidazolone-5-propanoate + H2O -> N-Formimino-L-glutamate in the cytosol. 4-imidazolone-5-propanoate amidohydrolase (EC 3.5.2.7), encoded by vne:CFK40_02730 or cazo:G3A45_08660 or thef:E1B22_06990 or bvy:NCTC9239_01789 or ped:ING2D1G_0117.

Genes: vir:X953_02640, vir:X953_02645, spor:SporoP33_02925, cpi:Cpin_1830, vhl:BME96_01950, vhl:BME96_01945, vpn:A21D_00623, vil:CFK37_07465, mpg:Theba_0771, ocn:CUC15_02775, vne:CFK40_14065, vne:CFK40_20355, bha:BH0203, sld:T261_0279, bha:BH2010, vig:BKP57_00545, vne:CFK40_02730, cazo:G3A45_08660, thef:E1B22_06990, bvy:NCTC9239_01789, ped:ING2D1G_0117, vff:VITFI_CDS0187, vil:CFK37_04150, vne:CFK40_02720, vir:X953_02635, bcv:Bcav_2396, ocn:CUC15_02755, vil:CFK37_07455